AMP biosynthesis via salvage pathway in Paucilactobacillus wasatchensis

Class: Purine metabolism. Proteins placed by automatic annotation (unreviewed entries).

Sub-pathway: AMP from ADP
Step 1 of 1: adenylate kinase (EC 2.7.4.3). Genes: adk (WDC_1291, A0A0D0Y4C4)
  AMP + ATP = 2 ADP [RHEA:12973]

Sub-pathway: AMP from adenine
Step 1 of 1: adenine phosphoribosyltransferase (EC 2.4.2.7). Genes: apt (WDC_1266, A0A0D1A8R8)
  AMP + diphosphate = 5-phospho-alpha-D-ribose 1-diphosphate + adenine [RHEA:16609]
